Fatty acid beta-oxidation in BD1-7 clade bacterium

Class: Lipid metabolism. Proteins placed by automatic annotation (unreviewed entries).

Member: 3-hydroxyacyl-CoA dehydrogenase (EC 1.1.1.35). Genes: fadB_2 (OPDIPICF_02163, A0A5S9QKD9), fadJ_2 (OPDIPICF_03467, A0A5S9QYQ3), fadJ_1 (OPDIPICF_03366, A0A5S9R115)
  a (3S)-3-hydroxyacyl-CoA + NAD(+) = a 3-oxoacyl-CoA + NADH + H(+) [RHEA:22432]
Other members. Genes: echA8 (OPDIPICF_00995, A0A5S9PPE9)
